Organism: Trochodendron aralioides
Source: MapMan bin assignment (PLAZA 5.0)

Genes assigned to this bin (1):
- TAR375G0224

MapMan bin: Cell wall organisation > sporopollenin > biosynthesis > medium-chain fatty acid hydroxylase (DEX2)
Identifier: 21.8.1.7
Parent bin: Cell wall organisation > sporopollenin > biosynthesis
